Type I diabetes mellitus - Equus przewalskii (Przewalski's horse)
KEGG pathway epz04940
Organism: Equus przewalskii (Przewalski's horse) (Eukaryotes > Animals > Mammals > Perissodactyla)
Genes are placed on KEGG's reference pathway by orthology. The organism may not use every step.
Class: Human Diseases > Endocrine and metabolic disease

Interactions and regulation (reference wiring, genes placed by orthology)
Key: -> activation, -| inhibition, => induced expression, =| repressed expression, --- binding, -+- dissociation, ..> indirect effect, -/- lost interaction, ... state change.
CD80/CD86 -> CD28
103540140 [MHC2] group (103540140 [MHC2], 103540141 [MHC2], 103540143 [MHC2], 103540328 [MHC2], 103540329 [MHC2], 103541526 [MHC2], 103542554 [MHC2], 103543091 [MHC2], 103543208 [MHC2], 103543209 [MHC2], 103543619 [MHC2], 103543620 [MHC2], 103544254 [MHC2], 103544529 [MHC2], 103544628 [MHC2], 103544948 [MHC2], 103545294 [MHC2], 103545626 [MHC2], 103545652 [MHC2], 103545686 [MHC2]) -> 103541108 [TRAV] group (103541108 [TRAV], 103567401 [TRAV], 103542083 [TRBV], 103564100 [TRBV])
103541162 [MHC1] group (103541162 [MHC1], 103542270 [MHC1], 103542271 [MHC1], 103543990 [MHC1], 103544101 [MHC1], 103544108 [MHC1], 103544263 [MHC1], 103544779 [MHC1], 103544893 [MHC1], 103544915 [MHC1], 103544987 [MHC1], 103545234 [MHC1], 103545236 [MHC1], 103545593 [MHC1], 103545651 [MHC1], 103545664 [MHC1], 103545683 [MHC1], 103545903 [MHC1], 103545933 [MHC1], 103567269 [MHC1], 139077457 [MHC1], 139077470 [MHC1]) -> 103541108 [TRAV] group
FASLG -> FAS

Genes
CPE (103568033): carboxypeptidase E [K01294; EC 3.4.17.10]
103544385: granzyme B-like [K01353; EC 3.4.21.79]
103561488: granzyme H-like [K01353; EC 3.4.21.79]
GAD1 (103542696): glutamate decarboxylase 1 [K01580; EC 4.1.1.15]
GAD2 (103556861): glutamate decarboxylase 2 [K01580; EC 4.1.1.15]
103565807: glutamate decarboxylase 1-like [K01580; EC 4.1.1.15]
TNF (103562469): tumor necrosis factor [K03156]
HSPD1 (103563504): heat shock protein family [K04077; EC 5.6.1.7]
IL1A (103559673): interleukin 1 alpha [K04383]
FASLG (103554252): Fas ligand [K04389]
FAS (103558124): Fas cell surface death receptor [K04390]
IL1B (103544835): interleukin 1 beta [K04519]
103545473: interleukin-1 beta-like [K04519]
139075665: interleukin-1 beta-like [K04519]
INS (103567614): insulin [K04526]
IFNG (103559339): interferon gamma [K04687]
IL12A (103562911): interleukin 12A [K05406]
CD80 (103547416): CD80 molecule [K05412]
CD86 (103548423): CD86 molecule [K05413]
IL12B (103547779): interleukin 12B [K05425]
IL2 (103557874): interleukin 2 [K05429]
LTA (103562471): lymphotoxin alpha [K05468]
CD28 (103557389): CD28 molecule [K06470]
103541162: class I histocompatibility antigen, Gogo-B*0102 alpha chain-like isoform X1 [K06751]
103542270: HLA class I histocompatibility antigen [K06751]
103542271: popy class I histocompatibility antigen [K06751]
103543990: patr class I histocompatibility antigen [K06751]
103544101: class I histocompatibility antigen [K06751]
103544108: saoe class I histocompatibility antigen [K06751]
103544263: HLA class I histocompatibility antigen [K06751]
103544779: class I histocompatibility antigen [K06751]
103544893: HLA class I histocompatibility antigen [K06751]
103544915: patr class I histocompatibility antigen [K06751]
103544987: HLA class I histocompatibility antigen [K06751]
103545234: patr class I histocompatibility antigen, A-2 alpha chain-like isoform X1 [K06751]
103545236: saoe class I histocompatibility antigen [K06751]
103545593: saoe class I histocompatibility antigen [K06751]
103545651: HLA class I histocompatibility antigen, A alpha chain-like isoform X1 [K06751]
103545664: saoe class I histocompatibility antigen, A alpha chain-like isoform X1 [K06751]
103545683: DLA class I histocompatibility antigen [K06751]
103545903: DLA class I histocompatibility antigen [K06751]
103545933: HLA class I histocompatibility antigen [K06751]
103567269: HLA class I histocompatibility antigen [K06751]
139077457: patr class I histocompatibility antigen, A-2 alpha chain-like [K06751]
139077470: LOW QUALITY PROTEIN: class I histocompatibility antigen, Gogo-B*0201 alpha chain-like [K06751]
103540140: HLA class II histocompatibility antigen [K06752]
103540141: HLA class II histocompatibility antigen [K06752]
103540143: HLA class II histocompatibility antigen [K06752]
103540328: HLA class II histocompatibility antigen [K06752]
103540329: boLa class II histocompatibility antigen [K06752]
103541526: HLA class II histocompatibility antigen [K06752]
103542554: H-2 class II histocompatibility antigen [K06752]
103543091: DLA class II histocompatibility antigen [K06752]
103543208: mamu class II histocompatibility antigen [K06752]
103543209: DLA class II histocompatibility antigen, DR-1 beta chain-like [K06752]
103543619: HLA class II histocompatibility antigen [K06752]
103543620: HLA class II histocompatibility antigen, DQ alpha 2 chain-like [K06752]
103544254: boLa class II histocompatibility antigen [K06752]
103544529: HLA class II histocompatibility antigen [K06752]
103544628: HLA class II histocompatibility antigen [K06752]
103544948: SLA class II histocompatibility antigen [K06752]
103545294: HLA class II histocompatibility antigen [K06752]
103545626: HLA class II histocompatibility antigen [K06752]
103545652: LOW QUALITY PROTEIN: DLA class II histocompatibility antigen, DR-1 beta chain-like [K06752]
103545686: H-2 class II histocompatibility antigen [K06752]
PTPRN (103557445): receptor-type tyrosine-protein phosphatase N [K07817; EC 3.1.3.48]
PTPRN2 (103563913): receptor-type tyrosine-protein phosphatase N [K07817; EC 3.1.3.48]
PRF1 (103566222): perforin 1 [K07818]
103541108: uncharacterized LOC103541108 [K10784]
103567401: T cell receptor alpha chain V region [K10784]
103542083: uncharacterized LOC103542083 [K10785]
103564100: uncharacterized LOC103564100 [K10785]
ICA1 (103555277): islet cell auto antigen 1 [K19863]
